MapMan bin: Cell division > cell cycle organisation > metaphase to anaphase transition > Anaphase-Promoting Complex/Cyclosome (APC/C)-dependent ubiquitination > APC/C E3 ubiquitin ligase complex > catalytic core subcomplex > scaffold component *(APC2)
Species: Solanum tuberosum
Database: MapMan bin assignment (Mercator4 v7, UniTato)
Identifier: 12.2.4.1.1.3.1
Parent bin: Cell division > cell cycle organisation > metaphase to anaphase transition > Anaphase-Promoting Complex/Cyclosome (APC/C)-dependent ubiquitination > APC/C E3 ubiquitin ligase complex > catalytic core subcomplex

Genes assigned to this bin (1):
- Soltu.DM.05G005320
